Starch and sucrose metabolism - Curtobacterium flaccumfaciens pv. flaccumfaciens P990
KEGG pathway cqf00500
Organism: Curtobacterium flaccumfaciens pv. flaccumfaciens P990 (Prokaryotes > Bacteria > Actinomycetota > Curtobacterium)
Genes are placed on KEGG's reference pathway by orthology. The organism may not use every step.
Class: Metabolism > Carbohydrate metabolism

[Trehalose biosynthesis, D-glucose-1P => trehalose (module M00565, partly present)]
(1) D-Glucose 1-phosphate => ADP-glucose. ATP + D-Glucose 1-phosphate <=> Diphosphate + ADP-glucose (R00948, EC 2.7.7.27). Catalysed by glucose-1-phosphate adenylyltransferase: GBG65_15235.
(2) ADP-glucose => Amylose. Reaction R02421. No gene is listed for this step.
(3) Amylose <=> Starch (R02110, EC 2.4.1.18). Catalysed by 1,4-alpha-glucan branching enzyme: glgB (GBG65_14065).
(4) Starch => Maltodextrin. Starch + n H2O <=> (n+1) Maltodextrin (R11261, EC 3.2.1.68). Catalysed by isoamylase: glgX (GBG65_07160), glgX (GBG65_12050).
(5) Maltodextrin <=> 1-alpha-D-[(1->4)-alpha-D-Glucosyl](n-1)-alpha-D-glucopyranoside (R01824, EC 5.4.99.15). Catalysed by (1->4)-alpha-D-glucan 1-alpha-D-glucosylmutase: treY (GBG65_12045).
(6) 1-alpha-D-[(1->4)-alpha-D-Glucosyl](n-1)-alpha-D-glucopyranoside => alpha,alpha-Trehalose. 1-alpha-D-[(1->4)-alpha-D-Glucosyl](n-1)-alpha-D-glucopyranoside + H2O <=> alpha,alpha-Trehalose + Maltodextrin (R11256, EC 3.2.1.141). Catalysed by maltooligosyltrehalose trehalohydrolase: treZ (GBG65_12040).

[Further reactions]
* D-Glucose 1-phosphate => UDP-glucose. UTP + D-Glucose 1-phosphate <=> Diphosphate + UDP-glucose (R00289, EC 2.7.7.9). Catalysed by UTP--glucose-1-phosphate uridylyltransferase: galU (GBG65_04245).
* Starch => D-Glucose 1-phosphate. Starch + Orthophosphate <=> Amylose + D-Glucose 1-phosphate (R02111, EC 2.4.1.1). Catalysed by glycogen debranching enzyme: GBG65_14075.
* D-Glucose 1-phosphate <=> D-Glucose 6-phosphate (R08639, EC 5.4.2.2). Catalysed by phosphoglucomutase: GBG65_10470.
* D-Glucose => D-Glucose 6-phosphate. ATP + D-Glucose <=> ADP + D-Glucose 6-phosphate (R00299, EC 2.7.1.2). Catalysed by glucokinase: GBG65_15590; glucokinase: GBG65_06110, GBG65_08125, GBG65_17685.
* D-Glucose 6-phosphate <=> D-Fructose 6-phosphate (R00771, EC 5.3.1.9). Catalysed by glucose-6-phosphate isomerase: pgi (GBG65_03375), GBG65_15150.
* UDP-glucose + D-Glucose 6-phosphate => alpha,alpha'-Trehalose 6-phosphate. UDP-glucose + alpha-D-Glucose 6-phosphate <=> UDP + alpha,alpha'-Trehalose 6-phosphate (R02737, EC 2.4.1.15). Catalysed by trehalose 6-phosphate synthase: otsA (GBG65_00080).
* alpha,alpha'-Trehalose 6-phosphate => alpha,alpha-Trehalose. alpha,alpha'-Trehalose 6-phosphate + H2O <=> alpha,alpha-Trehalose + Orthophosphate (R02778, EC 3.1.3.12). Catalysed by trehalose 6-phosphate phosphatase: otsB (GBG65_00075).
* alpha,alpha-Trehalose => alpha,alpha'-Trehalose 6-phosphate. alpha,alpha-Trehalose + Protein N(pi)-phospho-L-histidine <=> alpha,alpha'-Trehalose 6-phosphate + Protein histidine (R02780, EC 2.7.1.201). Catalysed by sugar PTS system EIIA component: GBG65_08930.
* D-Glucose 1-phosphate + ADP-glucose => alpha-Maltose 1-phosphate. ADP-glucose + D-Glucose 1-phosphate <=> ADP + alpha-Maltose 1-phosphate (R11530, EC 2.4.1.342). Catalysed by alpha-maltose-1-phosphate synthase: glgA (GBG65_15240).
* alpha-Maltose 1-phosphate => Amylose. alpha-Maltose 1-phosphate + Amylose(n) <=> Orthophosphate + Amylose(n+2) (R09994, EC 2.4.99.16). Catalysed by starch synthase (maltosyl-transferring): GBG65_14070.
* Cellobiose => D-Glucose. Cellobiose + H2O <=> 2 D-Glucose (R00306, EC 3.2.1.21). Catalysed by beta-glucosidase: GBG65_03975; beta-glucosidase: GBG65_09295.
* Cellulose => Cellodextrin. Cellulose + H2O <=> Cellulose + Cellodextrin (R11307, EC 3.2.1.4). Catalysed by endoglucanase: GBG65_12740.
* Cellodextrin => Cellobiose + D-Glucose. Cellodextrin + (n-2) H2O <=> (n-2) D-Glucose + Cellobiose (R02887, EC 3.2.1.21). Catalysed by beta-glucosidase: GBG65_03975; beta-glucosidase: GBG65_09295.
* Cellodextrin <=> Cellobiose (R11308, EC 3.2.1.4). Catalysed by endoglucanase: GBG65_12740.
* Starch <=> Dextrin + Maltose (R02112, EC 3.2.1.1). Catalysed by maltose alpha-D-glucosyltransferase / alpha-amylase: treS (GBG65_15260).
* Maltose => D-Glucose. Maltose + H2O <=> 2 D-Glucose (R00028, EC 3.2.1.20). Catalysed by alpha-glucosidase: GBG65_02325, GBG65_08795.
* Maltose <=> alpha,alpha-Trehalose (R01557, EC 5.4.99.16). Catalysed by maltose alpha-D-glucosyltransferase / alpha-amylase: treS.
* Maltose => Maltose 6'-phosphate. Protein N(pi)-phospho-L-histidine + Maltose <=> Protein histidine + Maltose 6'-phosphate (R04111, EC 2.7.1.208). Catalysed by sugar PTS system EIIA component: GBG65_08930.
* Maltose => alpha-Maltose 1-phosphate. ATP + Maltose <=> ADP + alpha-Maltose 1-phosphate (R09945, EC 2.7.1.175). Catalysed by maltokinase: GBG65_04185.
* Maltodextrin => Maltose. Maltodextrin + H2O <=> Maltose (R11262, EC 3.2.1.1). Catalysed by maltose alpha-D-glucosyltransferase / alpha-amylase: treS.
* Sucrose => D-Glucose + D-Fructose. Sucrose + H2O <=> D-Fructose + D-Glucose (R00801, EC 3.2.1.20, 3.2.1.26). Catalysed by alpha-glucosidase: GBG65_02325, GBG65_08795; beta-fructofuranosidase: GBG65_18520.
* Sucrose => Sucrose 6-phosphate. Sucrose + Protein N(pi)-phospho-L-histidine <=> Sucrose 6-phosphate + Protein histidine (R00811, EC 2.7.1.211). Catalysed by sucrose PTS system EIIBCA or EIIBC component: GBG65_18130.
* Sucrose 6-phosphate => D-Fructose + D-Glucose 6-phosphate. Sucrose 6-phosphate + H2O <=> D-Fructose + D-Glucose 6-phosphate (R03921, EC 3.2.1.26). Catalysed by beta-fructofuranosidase: GBG65_18520.
* beta-D-Glucoside => D-Glucose. beta-D-Glucoside + H2O <=> D-Glucose + ROH (R03527, EC 3.2.1.21). Catalysed by beta-glucosidase: GBG65_03975; beta-glucosidase: GBG65_09295.
